A KEGG organism pathway
Organism: Epinephelus lanceolatus (giant grouper) (Eukaryotes > Animals > Fishes > other Teleostei)
Genes are placed on KEGG's reference pathway by orthology. The organism may not use every step.

Genes
* man2c1 (117262294): alpha-mannosidase [K01191; EC 3.2.1.24]
* manba (117267588): beta-mannosidase [K01192; EC 3.2.1.25]
* gba1 (117265450): glucosylceramidase [K01201; EC 3.2.1.45]
* 117263990: tissue alpha-L-fucosidase-like [K01206; EC 3.2.1.51]
* 117264177: tissue alpha-L-fucosidase-like [K01206; EC 3.2.1.51]
* fuca2 (117266617): plasma alpha-L-fucosidase [K01206; EC 3.2.1.51]
* engase (117268373): mannosyl-glycoprotein endo-beta-N-acetylglucosaminidase [K01227; EC 3.2.1.96]
* aga (117261373): N4-(beta-N-acetylglucosaminyl)-L-asparaginase [K01444; EC 3.5.1.26]
* glb1 (117254759): beta-galactosidase [K12309; EC 3.2.1.23]
* man2b1 (117255795): lysosomal alpha-mannosidase [K12311; EC 3.2.1.24]
* man2b2 (117246428): epididymis-specific alpha-mannosidase [K12312; EC 3.2.1.24]
* 117255870: sialidase-3-like [K12357; EC 3.2.1.18]
* neu4 (117259664): sialidase-4 [K12357; EC 3.2.1.18]
* hexa (117261717): beta-hexosaminidase subunit alpha isoform X1 [K12373; EC 3.2.1.52]
* hexb (117269703): beta-hexosaminidase subunit beta isoform X1 [K12373; EC 3.2.1.52]
* hexd (117247065): hexosaminidase [K14459; EC 3.2.1.52]
* gba2 (117246336): non-lysosomal glucosylceramidase [K17108; EC 3.2.1.45]

Name of this pathway: Other glycan degradation - Epinephelus lanceolatus (giant grouper)
KEGG pathway ely00511
Class: Metabolism > Glycan biosynthesis and metabolism
